# Base excision repair - Stackebrandtia nassauensis
KEGG pathway sna03410
Organism: Stackebrandtia nassauensis (Prokaryotes > Bacteria > Actinomycetota > Stackebrandtia)
Genes are placed on KEGG's reference pathway by orthology. The organism may not use every step.
Class: Genetic Information Processing > Replication and repair

[Genes]
  Snas_1071: endonuclease III [K10773; EC 3.2.2.-, 4.2.99.18]
  Snas_0728: uracil-DNA glycosylase [K03648; EC 3.2.2.27]
  Snas_1102: HhH-GPD family protein [K03575; EC 3.2.2.31]
  Snas_4447: DNA-3-methyladenine glycosylase [K03652; EC 3.2.2.21]
  Snas_5289: formamidopyrimidine-DNA glycosylase [K10563; EC 3.2.2.23, 4.2.99.18]
  Snas_1400: DNA-formamidopyrimidine glycosylase [K10563; EC 3.2.2.23, 4.2.99.18]
  Snas_6173: DNA-(apurinic or apyrimidinic site) lyase [K05522; EC 3.2.2.-, 4.2.99.18]
  Snas_2950: HhH-GPD family protein [K01247; EC 3.2.2.21]
  Snas_2002: hypothetical protein [K01247; EC 3.2.2.21]
  Snas_3192: transcriptional regulator, AraC family [K13529; EC 3.2.2.21]
  Snas_0699: DNA-3-methyladenine glycosylase I [K01246; EC 3.2.2.20]
  Snas_3225: exodeoxyribonuclease III Xth [K01142; EC 3.1.11.2]
  Snas_6413: apurinic endonuclease Apn1 [K01151; EC 3.1.21.2]
  Snas_3769: DNA polymerase I [K02335; EC 2.7.7.7]
  Snas_2365: DNA ligase, NAD-dependent [K01972; EC 6.5.1.2]
